Organism: Salinivirga cyanobacteriivorans L21-Spi-D4, genome GCF_001443605.1 (Bacteroidota); 10 of 46 orthologous groups of one pathway present.

- Cas3, CRISPR-Cas type I system-associated endonuclease/helicase Cas3 (COG1203): L21SP5_RS16960 (WP_057954385.1, 900 aa)
- Cas2, CRISPR/Cas system-associated endoribonuclease Cas2 (COG1343): L21SP5_RS17000 (WP_057954392.1, 87 aa)
- Cas4, CRISPR/Cas system-associated exonuclease Cas4, RecB family (COG1468): L21SP5_RS16970 (WP_057954387.1, 82 aa)
- Cas1, CRISPR-Cas system-associated integrase Cas1 (COG1518): L21SP5_RS04650 (WP_057952130.1, 296 aa), L21SP5_RS04965 (WP_057952185.1, 298 aa), L21SP5_RS16990 (WP_057954390.1, 334 aa)
- Cas6, CRISPR/Cas system endoribonuclease Cas6, RAMP superfamily (COG1583): L21SP5_RS16930 (WP_057954380.1, 268 aa)
- Cas5, CRISPR/Cas system-associated protein Cas5, RAMP superfamily (COG1688): L21SP5_RS16955 (WP_081421631.1, 266 aa)
- Csa3, CRISPR-associated protein Csa3, CARF domain (COG3415): L21SP5_RS19640 (WP_095532285.1, 377 aa)
- Cas9, CRISPR-Cas system type-II protein Cas9 (COG3513): L21SP5_RS04670 (WP_057952132.1, 1524 aa), L21SP5_RS04980 (WP_057952188.1, 1441 aa)
- Cas7, CRISPR-Cas system type I effector complex subunit Cas7,  RAMP superfamily (COG3649): L21SP5_RS16950 (WP_081421576.1, 344 aa)
- Cas8b1, CRISPR-Cas system type I-B effector complex large subunit Cas8b1 (COG5938): L21SP5_RS16945 (WP_057954383.1, 619 aa)
Not found in this genome: Csm5 (COG1332), Cmr4 (COG1336), Csm3 (COG1337), Cas10 (COG1353), Cmr1 (COG1367), Csm2 (COG1421), Csx1 (COG1517), Csm4 (COG1567), Cmr6 (COG1604), Cmr3 (COG1769), Cas7 (COG1857), Cas3 (COG2254), Cmr5 (COG3337), Csm6 (COG4006), Cas4 (COG4343), Cas6a (COG5551), Cas10d (COG5930), Cas12a (COG5931), Cas3f (COG5932), Cas5f (COG5933), Cas6e (COG5934), Cas6f (COG5935), Cas7f (COG5936), Cas8a4 (COG5937), Cas8b2 (COG5939), Cas8b3 (COG5940), Cas8c (COG5941), Cas8e (COG5942), Cas8f (COG5943), Cas8g1 (COG5944), Csb1gr7 (COG5945), Csb5gr5 (COG5946), Csc1gr5 (COG5947), Csc2gr7 (COG5948), Cse2gr11 (COG5949), Csx10gr5 (COG5950)

Pathway or system: CRISPR-Cas system.
